# Fatty acid elongation - Thermothielavioides terrestris
KEGG pathway ttt00062
Organism: Thermothielavioides terrestris (Eukaryotes > Fungi > Ascomycetes > Sordariomycetes)
Genes are placed on KEGG's reference pathway by orthology. The organism may not use every step.
Class: Metabolism > Lipid metabolism

Reactions:
- (3S)-3-Hydroxyacyl-CoA <=> trans-2,3-Dehydroacyl-CoA. (3S)-3-Hydroxyacyl-CoA <=> trans-2,3-Dehydroacyl-CoA + H2O (R02685, EC 4.2.1.17). Catalysed by enoyl-CoA hydratase: THITE_2119946.
- trans-2,3-Dehydroacyl-CoA => Acyl-CoA. Acyl-CoA + NADP+ <=> trans-2,3-Dehydroacyl-CoA + NADPH + H+ (R07162, EC 1.3.1.38). Catalysed by mitochondrial enoyl-[acyl-carrier protein] reductase / trans-2-enoyl-CoA reductase: THITE_2111907.
- (S)-Hydroxyhexanoyl-CoA <=> trans-Hex-2-enoyl-CoA. (S)-Hydroxyhexanoyl-CoA <=> trans-Hex-2-enoyl-CoA + H2O (R04749, EC 4.2.1.17). Catalysed by enoyl-CoA hydratase: THITE_2119946.
- trans-Hex-2-enoyl-CoA => Hexanoyl-CoA. trans-Hex-2-enoyl-CoA + NADPH + H+ <=> Hexanoyl-CoA + NADP+ (R06985, EC 1.3.1.38). Catalysed by mitochondrial enoyl-[acyl-carrier protein] reductase / trans-2-enoyl-CoA reductase: THITE_2111907.
- (S)-3-Hydroxyoctanoyl-CoA <=> trans-Oct-2-enoyl-CoA. (S)-3-Hydroxyoctanoyl-CoA <=> trans-Oct-2-enoyl-CoA + H2O (R04746, EC 4.2.1.17). Catalysed by enoyl-CoA hydratase: THITE_2119946.
- trans-Oct-2-enoyl-CoA => Octanoyl-CoA. Octanoyl-CoA + NADP+ <=> trans-Oct-2-enoyl-CoA + NADPH + H+ (R03776, EC 1.3.1.38). Catalysed by mitochondrial enoyl-[acyl-carrier protein] reductase / trans-2-enoyl-CoA reductase: THITE_2111907.
- (S)-Hydroxydecanoyl-CoA <=> trans-Dec-2-enoyl-CoA. (S)-Hydroxydecanoyl-CoA <=> trans-Dec-2-enoyl-CoA + H2O (R04744, EC 4.2.1.17). Catalysed by enoyl-CoA hydratase: THITE_2119946.
- trans-Dec-2-enoyl-CoA => Decanoyl-CoA. Decanoyl-CoA + NADP+ <=> trans-Dec-2-enoyl-CoA + NADPH + H+ (R04753, EC 1.3.1.38). Catalysed by mitochondrial enoyl-[acyl-carrier protein] reductase / trans-2-enoyl-CoA reductase: THITE_2111907.
- (S)-3-Hydroxydodecanoyl-CoA <=> 2-trans-Dodecenoyl-CoA. (S)-3-Hydroxydodecanoyl-CoA <=> 2-trans-Dodecenoyl-CoA + H2O (R04170, EC 4.2.1.17). Catalysed by enoyl-CoA hydratase: THITE_2119946.
- 2-trans-Dodecenoyl-CoA => Lauroyl-CoA. Lauroyl-CoA + NADP+ <=> 2-trans-Dodecenoyl-CoA + NADPH + H+ (R03856, EC 1.3.1.38). Catalysed by mitochondrial enoyl-[acyl-carrier protein] reductase / trans-2-enoyl-CoA reductase: THITE_2111907.
- (S)-3-Hydroxytetradecanoyl-CoA <=> trans-Tetradec-2-enoyl-CoA. (S)-3-Hydroxytetradecanoyl-CoA <=> trans-Tetradec-2-enoyl-CoA + H2O (R04740, EC 4.2.1.17). Catalysed by enoyl-CoA hydratase: THITE_2119946.
- trans-Tetradec-2-enoyl-CoA => Tetradecanoyl-CoA. Tetradecanoyl-CoA + NADP+ <=> trans-Tetradec-2-enoyl-CoA + NADPH + H+ (R03989, EC 1.3.1.38). Catalysed by mitochondrial enoyl-[acyl-carrier protein] reductase / trans-2-enoyl-CoA reductase: THITE_2111907.
- (S)-3-Hydroxyhexadecanoyl-CoA <=> trans-Hexadec-2-enoyl-CoA. (S)-3-Hydroxyhexadecanoyl-CoA <=> trans-Hexadec-2-enoyl-CoA + H2O (R04738, EC 4.2.1.17). Catalysed by enoyl-CoA hydratase: THITE_2119946.
- trans-Hexadec-2-enoyl-CoA => Palmitoyl-CoA. Palmitoyl-CoA + NADP+ <=> trans-Hexadec-2-enoyl-CoA + NADPH + H+ (R01278, EC 1.3.1.38). Catalysed by mitochondrial enoyl-[acyl-carrier protein] reductase / trans-2-enoyl-CoA reductase: THITE_2111907.
- Palmitoyl-CoA => Hexadecanoic acid. Palmitoyl-CoA + H2O <=> CoA + Hexadecanoic acid (R01274, EC 3.1.2.22). Catalysed by palmitoyl-protein thioesterase: THITE_2077826.
- Malonyl-CoA + Very-long-chain acyl-CoA => Very-long-chain 3-oxoacyl-CoA. Very-long-chain acyl-CoA + Malonyl-CoA <=> Very-long-chain 3-oxoacyl-CoA + CO2 + CoA (R10825, EC 2.3.1.199). Catalysed by fatty acid elongase 3: THITE_69856.
- Very-long-chain 3-oxoacyl-CoA => Very-long-chain (3R)-3-hydroxyacyl-CoA. Very-long-chain (3R)-3-hydroxyacyl-CoA + NADP+ <=> Very-long-chain 3-oxoacyl-CoA + NADPH + H+ (R10826, EC 1.1.1.330). Catalysed by 17beta-estradiol 17-dehydrogenase / very-long-chain 3-oxoacyl-CoA reductase: THITE_2114503.
- Very-long-chain (3R)-3-hydroxyacyl-CoA => Very-long-chain trans-2,3-dehydroacyl-CoA. Very-long-chain (3R)-3-hydroxyacyl-CoA <=> Very-long-chain trans-2,3-dehydroacyl-CoA + H2O (R10827, EC 4.2.1.134). Catalysed by very-long-chain (3R)-3-hydroxyacyl-CoA dehydratase: THITE_2023698.
- Very-long-chain trans-2,3-dehydroacyl-CoA => Long-chain acyl-CoA. Very-long-chain acyl-CoA + NADP+ <=> Very-long-chain trans-2,3-dehydroacyl-CoA + NADPH + H+ (R10828, EC 1.3.1.93). Catalysed by very-long-chain enoyl-CoA reductase: THITE_2123364.

Modules complete in this genome:
- Fatty acid elongation in endoplasmic reticulum (M00415)
